Chorismate biosynthesis in Kosakonia oryzendophytica

Class: Metabolic intermediate biosynthesis. Proteins placed by automatic annotation (unreviewed entries).

Sub-pathway: chorismate from D-erythrose 4-phosphate and phosphoenolpyruvate
Step 1 of 7: 3-deoxy-7-phosphoheptulonate synthase (EC 2.5.1.54). Genes: GA0061071_104193 (A0A1C4B740), GA0061071_11150 (A0A1C4DAX4), GA0061071_112153 (A0A1C4DJL1)
  D-erythrose 4-phosphate + phosphoenolpyruvate + H2O = 7-phospho-2-dehydro-3-deoxy-D-arabino-heptonate + phosphate [RHEA:14717]
Step 2 of 7: 3-dehydroquinate synthase (EC 4.2.3.4). Genes: aroB (GA0061071_11952, A0A1C4E903)
  7-phospho-2-dehydro-3-deoxy-D-arabino-heptonate = 3-dehydroquinate + phosphate [RHEA:21968]
Step 3 of 7: 3-dehydroquinate dehydratase (EC 4.2.1.10). Genes: aroD (GA0061071_10160, A0A1C3YR02), aroQ (GA0061071_11862, A0A1C4E6Y2)
  3-dehydroquinate = 3-dehydroshikimate + H2O [RHEA:21096]
Step 4 of 7: shikimate dehydrogenase (NADP(+)) (EC 1.1.1.25). Genes: aroE (GA0061071_12345, A0A1C4EE53)
  shikimate + NADP(+) = 3-dehydroshikimate + NADPH + H(+) [RHEA:17737]
Step 4 of 7: shikimate dehydrogenase (NADP(+)) (EC 1.1.1.25); quinate/shikimate dehydrogenase [NAD(P)(+)] (EC 1.1.1.282); quinate/shikimate dehydrogenase (NAD(+)) (EC 1.1.1.24). Genes: ydiB (GA0061071_10159, A0A1C3YQW3)
  shikimate + NADP(+) = 3-dehydroshikimate + NADPH + H(+) [RHEA:17737]
  L-quinate + NAD(+) = 3-dehydroquinate + NADH + H(+) [RHEA:22364]
  shikimate + NAD(+) = 3-dehydroshikimate + NADH + H(+) [RHEA:17741]
  L-quinate + NADP(+) = 3-dehydroquinate + NADPH + H(+) [RHEA:18425]
Step 5 of 7: shikimate kinase (EC 2.7.1.71). Genes: aroL (GA0061071_103262, A0A1C4AQZ2), aroK (GA0061071_11953, A0A1C4E983)
  shikimate + ATP = 3-phosphoshikimate + ADP + H(+) [RHEA:13121]
Step 6 of 7: 3-phosphoshikimate 1-carboxyvinyltransferase (EC 2.5.1.19). Genes: aroA (GA0061071_1046, A0A1C4AZE8)
  3-phosphoshikimate + phosphoenolpyruvate = 5-O-(1-carboxyvinyl)-3-phosphoshikimate + phosphate [RHEA:21256]
Step 7 of 7: chorismate synthase (EC 4.2.3.5). Genes: aroC (GA0061071_101415, A0A1C3Z7K1)
  5-O-(1-carboxyvinyl)-3-phosphoshikimate = chorismate + phosphate [RHEA:21020]
